TCA cycle in Micromonospora aurantiaca ATCC 27029

Genome GCF_000145235.1 (Actinomycetota); 13 of 16 orthologous groups present.

- GltA, Citrate synthase (COG0372; EC 2.3.3.16): MICAU_RS02585 (WP_013283721.1, 368 aa), MICAU_RS14180 (WP_013286008.1, 427 aa)
  oxaloacetate + acetyl-CoA + H2O = citrate + CoA + H(+)
- AcnA, Aconitase A (COG1048; EC 4.2.1.3): MICAU_RS21265 (WP_041784228.1, 951 aa)
  citrate = D-threo-isocitrate
- Icd, Isocitrate dehydrogenase (COG0538; EC 1.1.1.42): MICAU_RS26830 (WP_013288497.1, 405 aa)
  D-threo-isocitrate + NADP(+) = 2-oxoglutarate + CO2 + NADPH
- LeuB, Isocitrate dehydrogenase (COG0473; EC 1.1.1.42): MICAU_RS06550 (WP_013284509.1, 343 aa), MICAU_RS25395 (WP_013288212.1, 362 aa)
  D-threo-isocitrate + NADP(+) = 2-oxoglutarate + CO2 + NADPH
- SucA, 2-oxoglutarate dehydrogenase complex, dehydrogenase (E1) component (COG0567; EC 1.2.4.2): MICAU_RS26050 (WP_013288340.1, 1247 aa)
  N(6)-[(R)-lipoyl]-L-lysyl-[protein] + 2-oxoglutarate + H(+) = N(6)-[(R)-S(8)-succinyldihydrolipoyl]-L-lysyl-[protein] + CO2
- SucD, Succinyl-CoA synthetase, alpha subunit (COG0074; EC 6.2.1.5): MICAU_RS26910 (WP_013288513.1, 295 aa)
  succinate + ATP + CoA = succinyl-CoA + ADP + phosphate
- SucC, Succinyl-CoA synthetase, beta subunit (COG0045; EC 6.2.1.5): MICAU_RS26915 (WP_013288514.1, 392 aa)
  succinate + ATP + CoA = succinyl-CoA + ADP + phosphate
- SdhA, Succinate dehydrogenase, flavoprotein subunit (COG1053; EC 1.3.5.1): MICAU_RS10760 (WP_013285330.1, 644 aa), MICAU_RS26590 (WP_013288450.1, 637 aa)
  a quinone + succinate = fumarate + a quinol
- SdhB/FrdB, Succinate dehydrogenase, Fe-S protein subunit (COG0479; EC 1.3.5.1): MICAU_RS10755 (WP_013285329.1, 250 aa), MICAU_RS26595 (WP_013288451.1, 368 aa)
  a quinone + succinate = fumarate + a quinol
- TtdA, Fumarate hydratase class I, N-terminal domain (COG1951; EC 4.2.1.2): MICAU_RS29010 (WP_013288918.1, 555 aa)
  (S)-malate = fumarate + H2O
- FumA, Fumarate hydratase class I, C-terminal domain (COG1838; EC 4.2.1.2): MICAU_RS29010 (WP_013288918.1, 555 aa)
  (S)-malate = fumarate + H2O
- FumC, Fumarase hydratase, class II (COG0114; EC 4.2.1.2): MICAU_RS29000 (WP_013288916.1, 469 aa)
  (S)-malate = fumarate + H2O
- Mdh, Malate dehydrogenase (COG0039; EC 1.1.1.37): MICAU_RS26840 (WP_013288499.1, 316 aa)
  (S)-malate + NAD(+) = oxaloacetate + NADH + H(+)
Not found in this genome: AcnB (COG1049), IcdM (COG2838), AllD (COG2055)
